Organism: Chenopodium quinoa
Source: MapMan bin assignment (MapMan store resource 546)

Genes assigned to this bin (35):
aur62009457-ra, aur62034409-ra, aur62018479-ra, aur62039807-ra, aur62027058-ra, aur62034410-ra, aur62011899-ra, aur62014264-ra, aur62022974-ra, aur62030890-ra, aur62027056-ra, aur62030899-ra, aur62024740-ra, aur62034453-ra, aur62023136-ra, aur62024742-ra, aur62018121-ra, aur62011471-ra, aur62025588-ra, aur62039351-ra, aur62043040-ra, aur62034988-ra, aur62039805-ra, aur62009454-ra, aur62027047-ra,
aur62030319-ra, aur62038484-ra, aur62018347-ra, aur62012331-ra, aur62030901-ra, aur62023139-ra, aur62016584-ra, aur62012332-ra, aur62001372-ra, aur62022973-ra

MapMan bin: Solute transport > carrier-mediated transport > APC superfamily > AAAP family > solute transporter (AAAP)
Identifier: 24.2.3.4.7
Parent bin: Solute transport > carrier-mediated transport > APC superfamily > AAAP family
